# Protein homeostasis > ubiquitin-proteasome system > membrane-associated protein degradation > ER-associated protein degradation (ERAD) > substrate processing > deglycosylating peptide:N-glycanase (PNG1)

Organism: Capsicum annuum
Source: MapMan bin assignment (PLAZA 5.0)

Genes assigned to this bin (1):
- CAN.G134.108

Identifier: 19.2.4.2.3.4
Parent bin: Protein homeostasis > ubiquitin-proteasome system > membrane-associated protein degradation > ER-associated protein degradation (ERAD) > substrate processing
